# Carbon fixation in photosynthetic organisms - Caldisericum exile
KEGG pathway cex00710
Organism: Caldisericum exile (Prokaryotes > Bacteria > Caldisericota > Caldisericum)
Projected from a reference pathway through KEGG orthologs, so not all of it need apply to this organism.
Class: Metabolism > Energy metabolism

Reductive pentose phosphate cycle (Calvin cycle) (module M00165, partly present)
1) CO2 + D-Ribulose 1,5-bisphosphate => 3-Phospho-D-glycerate. Reaction R00024. No gene is listed for this step.
2) 3-Phospho-D-glycerate => 3-Phospho-D-glyceroyl phosphate. ATP + 3-Phospho-D-glycerate <=> ADP + 3-Phospho-D-glyceroyl phosphate (R01512, EC 2.7.2.3). Catalysed by phosphoglycerate kinase: pgk (CSE_06490).
3) 3-Phospho-D-glyceroyl phosphate => D-Glyceraldehyde 3-phosphate. D-Glyceraldehyde 3-phosphate + Orthophosphate + NAD+ <=> 3-Phospho-D-glyceroyl phosphate + NADH + H+ (R01061, EC 1.2.1.12). Catalysed by glyceraldehyde 3-phosphate dehydrogenase (phosphorylating): gap (CSE_06480).
4) D-Glyceraldehyde 3-phosphate <=> Glycerone phosphate (R01015, EC 5.3.1.1). Catalysed by triosephosphate isomerase (TIM): tpiA (CSE_08190).
5) D-Glyceraldehyde 3-phosphate + Glycerone phosphate => D-Fructose 1,6-bisphosphate. D-Fructose 1,6-bisphosphate <=> Glycerone phosphate + D-Glyceraldehyde 3-phosphate (R01068, EC 4.1.2.13). Catalysed by fructose-bisphosphate aldolase, class II: fba (CSE_03520).
6) D-Fructose 1,6-bisphosphate => D-Fructose 6-phosphate. Reaction R00762. No gene is listed for this step.
7) D-Fructose 6-phosphate + D-Glyceraldehyde 3-phosphate <=> D-Erythrose 4-phosphate + D-Xylulose 5-phosphate (R01067, EC 2.2.1.1). Catalysed by transketolase: CSE_05010.
8) D-Erythrose 4-phosphate + Glycerone phosphate => Sedoheptulose 1,7-bisphosphate. Sedoheptulose 1,7-bisphosphate <=> Glycerone phosphate + D-Erythrose 4-phosphate (R01829, EC 4.1.2.13). Catalysed by fructose-bisphosphate aldolase, class II: fba.
9) From the product of step 7: D-Erythrose 4-phosphate + D-Fructose 6-phosphate => Sedoheptulose 7-phosphate + D-Glyceraldehyde 3-phosphate. Sedoheptulose 7-phosphate + D-Glyceraldehyde 3-phosphate <=> D-Erythrose 4-phosphate + D-Fructose 6-phosphate (R08575, EC 2.2.1.2). Catalysed by transaldolase: tal (CSE_05000).
10) From the product of step 8: Sedoheptulose 1,7-bisphosphate => Sedoheptulose 7-phosphate. Reaction R01845. No gene is listed for this step.
11) Sedoheptulose 7-phosphate + D-Glyceraldehyde 3-phosphate <=> D-Ribose 5-phosphate + D-Xylulose 5-phosphate (R01641, EC 2.2.1.1). Catalysed by transketolase: CSE_05010.
12) D-Ribose 5-phosphate <=> D-Ribulose 5-phosphate (R01056, EC 5.3.1.6). Catalysed by ribose 5-phosphate isomerase B: rpiB (CSE_04370).
13) From the product of step 11: D-Xylulose 5-phosphate => D-Ribulose 5-phosphate. D-Ribulose 5-phosphate <=> D-Xylulose 5-phosphate (R01529, EC 5.1.3.1). Catalysed by ribulose-phosphate 3-epimerase: rpe (CSE_09960).
14) D-Ribulose 5-phosphate => D-Ribulose 1,5-bisphosphate. Reaction R01523. No gene is listed for this step.

C4-dicarboxylic acid cycle, NADP - malic enzyme type (module M00172, partly present)
1) Phosphoenolpyruvate => Oxaloacetate. Orthophosphate + Oxaloacetate <=> H2O + Phosphoenolpyruvate + CO2 (R00345, EC 4.1.1.31). Catalysed by phosphoenolpyruvate carboxylase: ppcA (CSE_13800).
2) Oxaloacetate => (S)-Malate. Reaction R00343. No gene is listed for this step.
3) (S)-Malate <=> Pyruvate + CO2. Reaction R00216. No gene is listed for this step.
4) Pyruvate => Phosphoenolpyruvate. ATP + Pyruvate + Orthophosphate <=> AMP + Phosphoenolpyruvate + Diphosphate (R00206, EC 2.7.9.1). Catalysed by pyruvate, orthophosphate dikinase: ppdK (CSE_08340).
